One subsystem of EMBL GEMs Desulfotomaculum copahuensis LMa1, a genome-scale metabolic model of Desulfotomaculum copahuensis LMa1: 32 reactions and 30 genes.
The model file names no subsystems; reactions are grouped by the subsystem or pathway that their identifiers have in BiGG, VMH, KEGG or MetaCyc, so a group may be only a fragment of its pathway.

- N2-Acetyl-L-ornithine + H2O -> Acetate + Ornithine in the cytosol. Acetylornithine deacetylase (EC 3.5.1.16), encoded by WP_066666228.1.
- Carbamoyl phosphate + Ornithine <-> L-Citrulline + H+ + Phosphate in the cytosol. Ornithine carbamoyltransferase (EC 2.1.3.3), encoded by WP_066666210.1 or WP_066670003.1.
- L-Aspartate + ATP + L-Citrulline -> AMP + N(omega)-(L-Arginino)succinate + H+ + Diphosphate in the cytosol. Argininosuccinate synthase (EC 6.3.4.5), encoded by WP_066670001.1.
- N(omega)-(L-Arginino)succinate <-> L-Arginine + Fumarate in the cytosol. Argininosuccinate lyase (EC 4.3.2.1), encoded by WP_066667961.1.
- L-Arginine + H+ -> Agmatine + CO2 in the cytosol. Arginine decarboxylase (EC 4.1.1.19), encoded by WP_066666424.1 or WP_066666536.1 or WP_066667618.1.
- Agmatine + H2O -> Putrescine + Urea in the cytosol. Agmatinase (EC 3.5.3.11), encoded by WP_066667616.1.
- 2-Oxoglutarate + Putrescine -> 4-Aminobutanal + L-Glutamate in the cytosol. Putrescine Transaminase (EC 2.6.1.82), encoded by WP_078060816.1.
- 4-Aminobutanal + H2O + Nicotinamide adenine dinucleotide -> 4-Aminobutanoate + 2 H+ + Nicotinamide adenine dinucleotide - reduced in the cytosol. Aminobutyraldehyde dehydrogenase (EC 1.2.1.3), encoded by WP_066665844.1.
- 4-Aminobutanoate + 2-Oxoglutarate -> L-Glutamate + Succinic semialdehyde in the cytosol. 4-aminobutyrate transaminase (EC 2.6.1.19), encoded by WP_078060418.1.
- Acetyl-CoA + L-Glutamate -> N-Acetyl-L-glutamate + Coenzyme A + H+ in the cytosol. N-acetylglutamate synthase (EC 2.3.1.1), encoded by WP_078060744.1.
- N-Acetyl-L-glutamate + ATP -> N-Acetyl-L-glutamyl 5-phosphate + ADP in the cytosol. Acetylglutamate kinase (EC 2.7.2.8), encoded by WP_066670008.1.
- N-Acetyl-L-glutamate 5-semialdehyde + Nicotinamide adenine dinucleotide phosphate + Phosphate <-> N-Acetyl-L-glutamyl 5-phosphate + H+ + Nicotinamide adenine dinucleotide phosphate - reduced in the cytosol. N-acetyl-g-glutamyl-phosphate reductase (EC 1.2.1.38), encoded by WP_066670042.1.
- N2-Acetyl-L-ornithine + 2-Oxoglutarate <-> N-Acetyl-L-glutamate 5-semialdehyde + L-Glutamate in the cytosol. Acetylornithine transaminase (EC 2.6.1.11), encoded by WP_066670005.1.
- N-Acetyl-L-glutamate 5-semialdehyde + H2O -> Acetate + L-Glutamate 5-semialdehyde in the cytosol. N-acetylornithine deacetylase, encoded by WP_066666228.1.
- L-Glutamate 5-semialdehyde -> 1-Pyrroline-5-carboxylate + H+ + H2O in the cytosol. L-glutamate 5-semialdehyde dehydratase (spontaneous), spontaneous (no gene).
- 1-Pyrroline-5-carboxylate + 2 H2O + Nicotinamide adenine dinucleotide -> L-Glutamate + H+ + Nicotinamide adenine dinucleotide - reduced in the cytosol. 1-pyrroline-5-carboxylate dehydrogenase (EC 1.5.1.12), encoded by WP_066671763.1.
- ATP + L-Glutamate -> ADP + L-Glutamate 5-phosphate in the cytosol. Glutamate 5-kinase (EC 2.7.2.11), encoded by WP_066666718.1.
- L-Glutamate 5-phosphate + H+ + Nicotinamide adenine dinucleotide phosphate - reduced -> L-Glutamate 5-semialdehyde + Nicotinamide adenine dinucleotide phosphate + Phosphate in the cytosol. Glutamate-5-semialdehyde dehydrogenase (EC 1.2.1.41), encoded by WP_066666757.1.
- L-Glutamate + 2-keto-4-methylthiobutyrate -> 2-Oxoglutarate + L-Methionine in the cytosol. 2-keto-4-methylthiobutyrate transamination (EC 2.6.1.5, 2.6.1.57), encoded by WP_066668217.1.
- 2-Oxoglutarate + Ornithine -> L-Glutamate + L-Glutamate 5-semialdehyde in the cytosol. Ornithine transaminase (EC 2.6.1.13), encoded by WP_078060816.1.
- 1-Pyrroline-5-carboxylate + 2 H+ + Nicotinamide adenine dinucleotide phosphate - reduced -> Nicotinamide adenine dinucleotide phosphate + L-Proline in the cytosol. Pyrroline-5-carboxylate reductase (EC 1.5.1.2), encoded by WP_066666389.1 or WP_066668262.1.
- 1-Pyrroline-5-carboxylate + 2 H+ + Nicotinamide adenine dinucleotide - reduced -> Nicotinamide adenine dinucleotide + L-Proline in the cytosol. Pyrroline-5-carboxylate reductase(nadh) (EC 1.5.99.8), encoded by WP_066668262.1.
- H+ + Nicotinamide adenine dinucleotide - reduced + Succinic semialdehyde <-> Gamma-hydroxybutyrate + Nicotinamide adenine dinucleotide in the cytosol. Gamma-hydroxybutyrate dehydrogenase (NADH) (EC 1.1.1.61), no gene assigned.
- S-Adenosylmethioninamine + Putrescine -> 5-Methylthioadenosine + H+ + Spermidine in the cytosol. Spermidine synthase (EC 2.5.1.16), encoded by WP_066667626.1.
- 5-Methylthioadenosine + Phosphate -> Adenine + 5-Methylthio-5-deoxy-D-ribose 1-phosphate in the cytosol. 5  methylthioadenosine phosphorylase (EC 2.4.2.28), encoded by WP_066667512.1 or WP_066668821.1.
- 5-Methylthio-5-deoxy-D-ribose 1-phosphate <-> 5-Methylthio-5-deoxy-D-ribulose 1-phosphate in the cytosol. 5-methylthioribose-1-phosphate isomerase (EC 5.3.1.23), encoded by WP_066668825.1.
- 5-Methylthio-5-deoxy-D-ribulose 1-phosphate -> H2O + 2,3-diketo-5-methylthio-1-phosphopentane in the cytosol. 5-Methylthio-5-deoxy-D-ribulose 1-phosphate dehydratase (EC 4.2.1.109), no gene assigned.
- H2O + O2 + 2,3-diketo-5-methylthio-1-phosphopentane -> Formate + 2 H+ + Phosphate + 2-keto-4-methylthiobutyrate in the cytosol. 2,3-diketo-5-methylthio-1-phosphopentane degradation reaction, no gene assigned.
- 3 H2O + 2 Nicotinamide adenine dinucleotide + 2,3-diketo-5-methylthio-1-phosphopentane -> Formate + 4 H+ + 2 Nicotinamide adenine dinucleotide - reduced + Phosphate + 2-keto-4-methylthiobutyrate in the cytosol. 2,3-diketo-5-methylthio-1-phosphopentane degradation reaction, no gene assigned.
- H+ + Ornithine -> CO2 + Putrescine in the cytosol. Ornithine Decarboxylase (EC 4.1.1.17), encoded by WP_066666424.1.
- S-Adenosyl-L-methionine + H+ -> S-Adenosylmethioninamine + CO2 in the cytosol. Adenosylmethionine decarboxylase (EC 4.1.1.50), encoded by WP_066666833.1.
- 2 ATP + L-Glutamine + H2O + Bicarbonate -> 2 ADP + Carbamoyl phosphate + L-Glutamate + 2 H+ + Phosphate in the cytosol. Carbamoyl-phosphate synthase (glutamine-hydrolysing) (EC 6.3.5.5), encoded by (WP_066666048.1 and WP_066666049.1) or (WP_066666048.1 and WP_078060874.1).

Subsystem: Arginine and proline metabolism